Organism: Camellia sinensis var. sinensis. Proteins placed by automatic annotation (unreviewed entries).

Other members. Genes: TEA_017884 (A0A4S4DZD1)

Pathway: beta-alanine biosynthesis (amino-acid biosynthesis) in Camellia sinensis var. sinensis.
